Transport, Outer Membrane Porin in Marinomonas spartinae CECT 8886
Subsystem of EMBL GEMs Marinomonas spartinae CECT 8886, a genome-scale metabolic model of Marinomonas spartinae CECT 8886. It holds 191 reactions and 6 genes.
The model file names no subsystems; reactions are grouped by the subsystem or pathway that their identifiers have in BiGG, VMH, KEGG or MetaCyc, so a group may be only a fragment of its pathway.

1. (S)-Propane-1,2-diol transport via diffusion (extracellular to periplasm) (12PPDStex)
   (S)-Propane-1,2-diol [extracellular space] <-> (S)-Propane-1,2-diol [periplasm]
   Genes: WP_067013154.1

2. Dihydroxyphenylacetaldehyde transport via diffusion (extracellular to periplasm) (34dhpactex)
   3,4-Dihydroxyphenylacetaldehyde [extracellular space] <-> 3,4-Dihydroxyphenylacetaldehyde [periplasm]
   Genes: WP_067013154.1

3. 3 hydroxyphenylacetic acid transport via diffusion extracellular to periplasm (3hoxpactex)
   3 Hydroxyphenylacetic acid [extracellular space] <-> 3 Hydroxyphenylacetic acid [periplasm]
   Genes: WP_067011700.1 or WP_067013154.1

4. LalaDgluMdap (tripeptide) transport via diffusion (extracellular to periplasm) (3PEPTtex)
   L-alanine-D-glutamate-meso-2,6-diaminoheptanedioate [extracellular space] <-> L-alanine-D-glutamate-meso-2,6-diaminoheptanedioate [periplasm]
   Genes: WP_067013154.1

5. LalaDgluMdapDala (pentapeptide) transport via diffusion (extracellular to periplasm) (4PEPTtex)
   L-alanine-D-glutamate-meso-2,6-diaminoheptanedioate-D-alanine [extracellular space] <-> L-alanine-D-glutamate-meso-2,6-diaminoheptanedioate-D-alanine [periplasm]
   Genes: WP_067013154.1

6. 4-aminobutyrate transport via diffusion (extracellular to periplasm) (ABUTtex)
   4-Aminobutanoate [extracellular space] <-> 4-Aminobutanoate [periplasm]
   Genes: WP_067013154.1

7. Acetoacetate transport via diffusion (extracellular to periplasm) (ACACtex)
   Acetoacetate [extracellular space] <-> Acetoacetate [periplasm]
   Genes: WP_067013154.1

8. Acetaldehyde transport via diffusion (extracellular to periplasm) (ACALDtex)
   Acetaldehyde [extracellular space] <-> Acetaldehyde [periplasm]
   Genes: WP_067013154.1

9. N-acetyl-D-galactosamine 1-phosphate transport via diffusion (extracellular to periplasm) (ACGAL1Ptex)
   N-Acetyl-D-galactosamine 1-phosphate [extracellular space] <-> N-Acetyl-D-galactosamine 1-phosphate [periplasm]
   Genes: WP_067013154.1

10. N-acetyl-D-glucosamine 1-phosphate transport via diffusion (extracellular to periplasm) (ACGAM1Ptex)
   N-Acetyl-D-glucosamine 1-phosphate [extracellular space] <-> N-Acetyl-D-glucosamine 1-phosphate [periplasm]
   Genes: WP_067013154.1

11. O-Acetyl-L-serine transport via diffusion (extracellular to periplasm) (ACSERtex)
   O-Acetyl-L-serine [extracellular space] <-> O-Acetyl-L-serine [periplasm]
   Genes: WP_067013154.1

12. Acetate transport via diffusion (extracellular to periplasm) (ACtex)
   Acetate [extracellular space] <-> Acetate [periplasm]
   Genes: WP_067013154.1 or WP_067016885.1 or WP_067017538.1

13. Adenine transport via diffusion (extracellular to periplasm) (ADEtex)
   Adenine [extracellular space] <-> Adenine [periplasm]
   Genes: WP_067013154.1

14. Agmatine transport via diffusion (extracellular to periplasm) (AGMtex)
   Agmatine [extracellular space] <-> Agmatine [periplasm]
   Genes: WP_067013154.1

15. D-alanyl-D-alanine (DalaDala) transport via diffusion (extracellular to periplasm) (ALAALAtex)
   D-Alanyl-D-alanine [extracellular space] <-> D-Alanyl-D-alanine [periplasm]
   Genes: WP_067013154.1

16. L-alanine transport via diffusion (extracellular to periplasm) (ALAtex)
   L-Alanine [extracellular space] <-> L-Alanine [periplasm]
   Genes: WP_067013154.1

17. Allantoin transport via diffusion (extracellular to periplasm) (ALLTNtex)
   Allantoin [extracellular space] <-> Allantoin [periplasm]
   Genes: WP_067013154.1

18. AMP transport via diffusion (extracellular to periplasm) (AMPtex)
   AMP [extracellular space] <-> AMP [periplasm]
   Genes: WP_067013154.1

19. GlcNAc-anhMurNAc transport via diffusion (extracellular to periplasm) (ANHGMtex)
   N-Acetyl-D-glucosamine(anhydrous)N-Acetylmuramic acid [extracellular space] <-> N-Acetyl-D-glucosamine(anhydrous)N-Acetylmuramic acid [periplasm]
   Genes: WP_067013154.1

20. L-arabinose transport via diffusion (extracellular to periplasm) (ARBtex)
   L-Arabinose [extracellular space] <-> L-Arabinose [periplasm]
   Genes: WP_067013154.1

21. L-arginine transport via diffusion (extracellular to periplasm) (ARGtex)
   L-Arginine [extracellular space] <-> L-Arginine [periplasm]
   Genes: WP_067013154.1

22. L-asparagine transport via diffusion (extracellular to periplasm) (ASNtex)
   L-Asparagine [extracellular space] <-> L-Asparagine [periplasm]
   Genes: WP_067013154.1

23. Arsenite transport via diffusion (extracellular to periplasm) (ASO3tex)
   Arsenite [extracellular space] <-> Arsenite [periplasm]
   Genes: WP_067013154.1

24. L-aspartate transport via diffusion (extracellular to periplasm) (ASPtex)
   L-Aspartate [extracellular space] <-> L-Aspartate [periplasm]
   Genes: WP_067013154.1

25. Butanesulfonate transport via diffusion (extracellular to periplasm) (BUTSO3tex)
   Butanesulfonate [extracellular space] <-> Butanesulfonate [periplasm]
   Genes: WP_067013154.1 or WP_067016885.1 or WP_067017538.1

26. Butyrate transport via diffusion (extracellular to periplasm) (BUTtex)
   Butyrate (n-C4:0) [extracellular space] <-> Butyrate (n-C4:0) [periplasm]
   Genes: WP_067013154.1 or WP_067016885.1 or WP_067017538.1

27. Calcium (Ca+2) transport via diffusion (extracellular to periplasm) (CA2tex), EC 3.6.3.8
   Calcium [extracellular space] <-> Calcium [periplasm]
   Genes: WP_067013154.1 or WP_067016885.1 or WP_067017538.1

28. Cadmium (Cd+2) transport via diffusion (extracellular to periplasm) (CD2tex)
   Cadmium [extracellular space] <-> Cadmium [periplasm]
   Genes: WP_067013154.1 or WP_067016885.1 or WP_067017538.1

29. L-Cysteinylglycine transport via diffusion (extracellular to periplasm) (CGLYtex)
   Cys-Gly [extracellular space] <-> Cys-Gly [periplasm]
   Genes: WP_067013154.1

30. Choline transport via diffusion (extracellular to periplasm) (CHLtex)
   Choline [extracellular space] <-> Choline [periplasm]
   Genes: WP_067013154.1

31. Citrate transport via diffusion (extracellular to periplasm) (CITtex)
   Citrate [extracellular space] <-> Citrate [periplasm]
   Genes: WP_067013154.1

32. Cellobiose transport transport via diffusion extracellular to periplasm (CLBtex)
   Cellobiose [extracellular space] <-> Cellobiose [periplasm]
   Genes: WP_067011700.1 or WP_067013154.1

33. Cellobiose transport via permease (CLBtpp)
   Cellobiose [periplasm] -> Cellobiose [cytosol]

34. Chloride (Cl-1) transport via diffusion (extracellular to periplasm) (CLtex)
   Chloride [extracellular space] <-> Chloride [periplasm]
   Genes: WP_067013154.1 or WP_067016885.1 or WP_067017538.1

35. CMP transport via diffusion (extracellular to periplasm) (CMPtex)
   CMP [extracellular space] <-> CMP [periplasm]
   Genes: WP_067013154.1

36. Chloramphenicol transport via diffusion (extracellular to periplasm) (CMtex)
   Chloramphenicol [extracellular space] <-> Chloramphenicol [periplasm]
   Genes: WP_067013154.1

37. CO2 transport via diffusion (extracellular to periplasm) (CO2tex)
   CO2 [extracellular space] <-> CO2 [periplasm]
   Genes: WP_067013154.1 or WP_067016885.1 or WP_067017538.1

38. Cobalt (Co+2) transport via diffusion (extracellular to periplasm) (COBALT2tex)
   Co2+ [extracellular space] <-> Co2+ [periplasm]
   Genes: WP_067013154.1 or WP_067016885.1 or WP_067017538.1

39. L-carnitine transport via diffusion (extracellular to periplasm) (CRNtex)
   L-Carnitine [extracellular space] <-> L-Carnitine [periplasm]
   Genes: WP_067013154.1

40. Copper (Cu+2) transport via diffusion (extracellular to periplasm) (CU2tex)
   Cu2+ [extracellular space] <-> Cu2+ [periplasm]
   Genes: WP_067013154.1 or WP_067016885.1 or WP_067017538.1

41. D-cysteine transport via diffusion (extracellular to periplasm) (CYSDtex)
   D-Cysteine [extracellular space] <-> D-Cysteine [periplasm]
   Genes: WP_067013154.1

42. L-cysteine transport via diffusion (extracellular to periplasm) (CYStex)
   L-Cysteine [extracellular space] <-> L-Cysteine [periplasm]
   Genes: WP_067013154.1

43. Cytidine transport via diffusion (extracellular to periplasm) (CYTDtex)
   Cytidine [extracellular space] <-> Cytidine [periplasm]
   Genes: WP_067013154.1

44. D-Alanine transport via diffusion (extracellular to periplasm) (DALAtex)
   D-Alanine [extracellular space] <-> D-Alanine [periplasm]
   Genes: WP_067013154.1

45. DAMP transport via diffusion (extracellular to periplasm) (DAMPtex)
   DAMP [extracellular space] <-> DAMP [periplasm]
   Genes: WP_067013154.1

46. D-arabinose transport via diffusion (extracellular to periplasm) (DARBtex)
   D Arabinose [extracellular space] <-> D Arabinose [periplasm]
   Genes: WP_067011700.1 or WP_067013154.1

47. Decanoate transport via diffusion (extracellular to periplasm) (DCAtex)
   Decanoate (n-C10:0) [extracellular space] <-> Decanoate (n-C10:0) [periplasm]
   Genes: WP_067013154.1

48. DCMP transport via diffusion (extracellular to periplasm) (DCMPtex)
   DCMP [extracellular space] <-> DCMP [periplasm]
   Genes: WP_067013154.1

49. DGMP transport via diffusion (extracellular to periplasm) (DGMPtex)
   DGMP [extracellular space] <-> DGMP [periplasm]
   Genes: WP_067013154.1

50. Deoxyguanosine transport via diffusion (extracellular to periplasm) (DGSNtex)
   Deoxyguanosine [extracellular space] <-> Deoxyguanosine [periplasm]
   Genes: WP_067013154.1

51. DIMP transport via diffusion (extracellular to periplasm) (DIMPtex)
   DIMP [extracellular space] <-> DIMP [periplasm]
   Genes: WP_067013154.1

52. Deoxyinosine transport via diffusion (extracellular to periplasm) (DINStex)
   Deoxyinosine [extracellular space] <-> Deoxyinosine [periplasm]
   Genes: WP_067013154.1

53. D-lactate transport via diffusion (extracellular to periplasm) (D_LACtex)
   D-Lactate [extracellular space] <-> D-Lactate [periplasm]
   Genes: WP_067013154.1

54. Dimethyl sulfoxide transport via diffusion (extracellular to periplasm) (DMSOtex)
   Dimethyl sulfoxide [extracellular space] <-> Dimethyl sulfoxide [periplasm]
   Genes: WP_067013154.1

55. Dimethyl sulfide transport via diffusion (extracellular to periplasm) (DMStex)
   Dimethyl sulfide [extracellular space] <-> Dimethyl sulfide [periplasm]
   Genes: WP_067013154.1

56. Dopamine transport via diffusion (extracellular to periplasm) (DOPAtex)
   Dopamine [extracellular space] <-> Dopamine [periplasm]
   Genes: WP_067013154.1

57. Doxorubicin transport via diffusion (extracellular to periplasm) (DOXRBCNtex)
   Doxorubicin [extracellular space] <-> Doxorubicin [periplasm]
   Genes: WP_067013154.1

58. DTMP transport via diffusion (extracellular to periplasm) (DTMPtex)
   DTMP [extracellular space] <-> DTMP [periplasm]
   Genes: WP_067013154.1

59. DUMP transport via diffusion (extracellular to periplasm) (DUMPtex)
   DUMP [extracellular space] <-> DUMP [periplasm]
   Genes: WP_067013154.1

60. Ethanol transport via diffusion (extracellular to periplasm) (ETOHtex)
   Ethanol [extracellular space] <-> Ethanol [periplasm]
   Genes: WP_067013154.1 or WP_067016885.1 or WP_067017538.1

61. Formaldehyde transport via diffusion (extracellular to periplasm) (FALDtex)
   Formaldehyde [extracellular space] <-> Formaldehyde [periplasm]
   Genes: WP_067013154.1

62. Iron (II) transport via diffusion (extracellular to periplasm) (FE2tex)
   Fe2+ [extracellular space] <-> Fe2+ [periplasm]
   Genes: WP_067013154.1 or WP_067016885.1 or WP_067017538.1

63. Ferrioxamine G transport via diffusion extracellular to periplasm (FEROXGtex)
   Ferrioxamine-G [extracellular space] <-> Ferrioxamine-G [periplasm]

64. Formate transport via diffusion (extracellular to periplasm) (FORtex)
   Formate [extracellular space] <-> Formate [periplasm]
   Genes: WP_067013154.1 or WP_067016885.1 or WP_067017538.1

65. D-fructose transport via diffusion (extracellular to periplasm) (FRUtex)
   D-Fructose [extracellular space] <-> D-Fructose [periplasm]
   Genes: WP_067013154.1

66. D-fructuronate transport via diffusion (extracellular) (FRUURtex)
   D-Fructuronate [extracellular space] <-> D-Fructuronate [periplasm]
   Genes: WP_067013154.1

67. L-fucose transport via diffusion (extracellular to periplasm) (FUCtex)
   L-Fucose [extracellular space] <-> L-Fucose [periplasm]
   Genes: WP_067013154.1

68. Fumarate transport via diffusion (extracellular to periplasm) (FUMtex)
   Fumarate [extracellular space] <-> Fumarate [periplasm]
   Genes: WP_067013154.1

69. Fusidic acid transport via diffusion (extracellular to periplasm) (FUSAtex)
   Fusidic acid [extracellular space] <-> Fusidic acid [periplasm]
   Genes: WP_067013154.1

70. D-glucose 1-phosphate transport via diffusion (G1Ptex)
   D-Glucose 1-phosphate [extracellular space] <-> D-Glucose 1-phosphate [periplasm]
   Genes: WP_067013154.1

71. Glycero-3-phosphocholine transport via diffusion (extracellular to periplasm) (G3PCtex)
   Sn-Glycero-3-phosphocholine [extracellular space] <-> Sn-Glycero-3-phosphocholine [periplasm]
   Genes: WP_067013154.1

72. Glycero-3-phosphoethanolamine transport via diffusion (extracellular to periplasm) (G3PEtex)
   Sn-Glycero-3-phosphoethanolamine [extracellular space] <-> Sn-Glycero-3-phosphoethanolamine [periplasm]
   Genes: WP_067013154.1

73. Glycerophoglycerol transport via diffusion (extracellular to periplasm) (G3PGtex)
   Glycerophosphoglycerol [extracellular space] <-> Glycerophosphoglycerol [periplasm]
   Genes: WP_067013154.1

74. Glycero-3-phospho-1-inositol transport via diffusion (extracellular to periplasm) (G3PItex)
   Sn-Glycero-3-phospho-1-inositol [extracellular space] <-> Sn-Glycero-3-phospho-1-inositol [periplasm]
   Genes: WP_067013154.1

75. Glycerophosphserine transport via diffusion (extracellular to periplasm) (G3PStex)
   Glycerophosphoserine [extracellular space] <-> Glycerophosphoserine [periplasm]
   Genes: WP_067013154.1

76. D-galactose 1-phosphate transport via diffusion (extracellular to periplasm) (GAL1Ptex)
   Alpha-D-Galactose 1-phosphate [extracellular space] <-> Alpha-D-Galactose 1-phosphate [periplasm]
   Genes: WP_067013154.1

77. Beta D-galactose transport via diffusion (extracellular to periplasm) (GALBDtex)
   Beta D-Galactose [extracellular space] <-> Beta D-Galactose [periplasm]
   Genes: WP_067013154.1

78. D-galactonate transport via diffusion (extracellular to periplasm) (GALCTNtex)
   D-Galactonate [extracellular space] <-> D-Galactonate [periplasm]
   Genes: WP_067013154.1

79. D-galactarte transport via diffusion (extracellular to periplasm) (GALCTtex)
   D-Galactarate [extracellular space] <-> D-Galactarate [periplasm]
   Genes: WP_067013154.1

80. D-galactose transport via diffusion (extracellular to periplasm) (GALtex)
   D-Galactose [extracellular space] <-> D-Galactose [periplasm]
   Genes: WP_067013154.1

81. D-galacturonate transport via diffusion (extracellular to periplasm) (GALURtex)
   D-Galacturonate [extracellular space] <-> D-Galacturonate [periplasm]
   Genes: WP_067013154.1 or WP_067016885.1 or WP_067017538.1

82. D-gluconate transport via diffusion (extracellular to periplasm) (GLCNtex)
   D-Gluconate [extracellular space] <-> D-Gluconate [periplasm]
   Genes: WP_067013154.1

83. D-glucarate transport via diffusion (extracellular to periplasm) (GLCRtex)
   D-Glucarate [extracellular space] <-> D-Glucarate [periplasm]
   Genes: WP_067013154.1

84. Glucose transport via diffusion (extracellular to periplasm) (GLCtex)
   D-Glucose [extracellular space] <-> D-Glucose [periplasm]
   Genes: WP_067013154.1

85. D-glucuronate 1-phosphate transport via diffusion (extracellular to periplasm) (GLCUR1Ptex)
   D-Glucuronate 1-phosphate [extracellular space] <-> D-Glucuronate 1-phosphate [periplasm]
   Genes: WP_067013154.1

86. D-glucuronat transport via diffusion (extracellular to periplasm) (GLCURtex)
   D-Glucuronate [extracellular space] <-> D-Glucuronate [periplasm]
   Genes: WP_067013154.1 or WP_067016885.1 or WP_067017538.1

87. L-glutamine transport via diffusion (extracellular to periplasm) (GLNtex)
   L-Glutamine [extracellular space] <-> L-Glutamine [periplasm]
   Genes: WP_067013154.1

88. L-glutamate transport via diffusion (extracellular to periplasm) (GLUtex)
   L-Glutamate [extracellular space] <-> L-Glutamate [periplasm]
   Genes: WP_067013154.1

89. Glyceraldehyde transport via diffusion (extracellular to periplasm) (GLYALDtex)
   D-Glyceraldehyde [extracellular space] <-> D-Glyceraldehyde [periplasm]
   Genes: WP_067013154.1

90. Glycine betaine transport via diffusion (extracellular to periplasm) (GLYBtex)
   Glycine betaine [extracellular space] <-> Glycine betaine [periplasm]
   Genes: WP_067013154.1

91. Glycerol-2-phosphate transport via diffusion (extracellular to periplasm) (GLYC2Ptex)
   Glycerol 2-phosphate [extracellular space] <-> Glycerol 2-phosphate [periplasm]
   Genes: WP_067013154.1

92. Glycerol-3-phosphate transport via diffusion (extracellular to periplasm) (GLYC3Ptex)
   Glycerol 3-phosphate [extracellular space] <-> Glycerol 3-phosphate [periplasm]
   Genes: WP_067013154.1

93. Glycolate transport via diffusion (extracellular to periplasm) (GLYCLTtex)
   Glycolate [extracellular space] <-> Glycolate [periplasm]
   Genes: WP_067013154.1

94. Glycerol transport via diffusion (extracellular to periplasm) (GLYCtex)
   Glycerol [extracellular space] <-> Glycerol [periplasm]
   Genes: WP_067013154.1 or WP_067016885.1 or WP_067017538.1

95. Glycine transport via diffusion (extracellular to periplasm) (GLYtex)
   Glycine [extracellular space] <-> Glycine [periplasm]
   Genes: WP_067013154.1

96. GMP transport via diffusion (extracellular to periplasm) (GMPtex)
   GMP [extracellular space] <-> GMP [periplasm]
   Genes: WP_067013154.1

97. Guanosine transport via diffusion (extracellular to periplasm) (GSNtex)
   Guanosine [extracellular space] <-> Guanosine [periplasm]
   Genes: WP_067013154.1

98. Glutathione transport via diffusion (extracellular to periplasm) (GTHRDtex)
   Reduced glutathione [extracellular space] <-> Reduced glutathione [periplasm]
   Genes: WP_067013154.1

99. Hydrogen peroxide transport via diffusion (external) (H2O2tex)
   Hydrogen peroxide [extracellular space] <-> Hydrogen peroxide [periplasm]
   Genes: WP_067013154.1

100. H2O transport via diffusion (extracellular to periplasm) (H2Otex)
   H2O [extracellular space] <-> H2O [periplasm]
   Genes: WP_067013154.1 or WP_067016885.1 or WP_067017538.1 or WP_067017723.1 (can also be spontaneous)

101. H2s transport via diffusion (extracellular to periplasm) (H2Stex)
   Hydrogen sulfide [extracellular space] <-> Hydrogen sulfide [periplasm]
   Genes: WP_067013154.1

102. Hydrogen transport via diffusion (extracellular to periplasm) (H2tex)
   H2 [extracellular space] <-> H2 [periplasm]
   Genes: WP_067013154.1 or WP_067016885.1 or WP_067017538.1

103. 3-hydroxycinnamic acid transport via diffusion (extracellular to periplasm) (HCINNMtex)
   3-hydroxycinnamic acid [extracellular space] <-> 3-hydroxycinnamic acid [periplasm]
   Genes: WP_067013154.1

104. L-histidine transport via diffusion (extracellular to periplasm) (HIStex)
   L-Histidine [extracellular space] <-> L-Histidine [periplasm]
   Genes: WP_067013154.1

105. L-homoserine transport via diffusion (extracellular to periplasm) (HOMtex)
   L-Homoserine [extracellular space] <-> L-Homoserine [periplasm]
   Genes: WP_067013154.1

106. 3-(3-hydroxyphenyl)propionate transport via diffusion (extracellular to periplasm) (HPPPNtex)
   3-(3-hydroxy-phenyl)propionate [extracellular space] <-> 3-(3-hydroxy-phenyl)propionate [periplasm]
   Genes: WP_067013154.1

107. Proton transport via diffusion (extracellular to periplasm) (Htex)
   H+ [extracellular space] <-> H+ [periplasm]
   Genes: WP_067013154.1 or WP_067016885.1 or WP_067017538.1

108. Hexanoate transport via diffusion (extracellular to periplasm) (HXAtex)
   Hexanoate (n-C6:0) [extracellular space] <-> Hexanoate (n-C6:0) [periplasm]
   Genes: WP_067013154.1

109. Hypoxanthine transport via diffusion (extracellular to periplasm) (HYXNtex)
   Hypoxanthine [extracellular space] <-> Hypoxanthine [periplasm]
   Genes: WP_067013154.1 or WP_067016885.1 or WP_067017538.1

110. Citrate transport via diffusion extracellular to periplasm (ICITtex)
   Isocitrate [extracellular space] <-> Isocitrate [periplasm]
   Genes: WP_067013154.1

111. L-isoleucine transport via diffusion (extracellular to periplasm) (ILEtex)
   L-Isoleucine [extracellular space] <-> L-Isoleucine [periplasm]
   Genes: WP_067013154.1 or WP_067016885.1 or WP_067017538.1

112. IMP transport via diffusion (extracellular to periplasm) (IMPtex)
   IMP [extracellular space] <-> IMP [periplasm]
   Genes: WP_067013154.1

113. Indole transport via diffusion (extracellular to periplasm) (INDOLEtex)
   Indole [extracellular space] <-> Indole [periplasm]
   Genes: WP_067013154.1

114. Inositol transport via diffusion (extracellular to periplasm) (INSTtex)
   Myo-Inositol [extracellular space] <-> Myo-Inositol [periplasm]
   Genes: WP_067013154.1

115. Potassium transport via diffusion (extracellular to periplasm) (Ktex)
   Potassium [extracellular space] <-> Potassium [periplasm]
   Genes: WP_067013154.1 or WP_067016885.1 or WP_067017538.1

116. L-alanyl-L-glutamate transport via diffusion (extracellular to periplasm) (LALALGLUtex)
   L-alanine-L-glutamate [extracellular space] <-> L-alanine-L-glutamate [periplasm]
   Genes: WP_067013154.1

117. Lactose transport via diffusion (extracellular to periplasm) (LCTStex)
   Lactose [extracellular space] <-> Lactose [periplasm]
   Genes: WP_067013154.1

118. L-leucine transport via diffusion (extracellular to periplasm) (LEUtex)
   L-Leucine [extracellular space] <-> L-Leucine [periplasm]
   Genes: WP_067013154.1 or WP_067016885.1 or WP_067017538.1

119. L-lactate transport via diffusion (extracellular to periplasm) (L_LACtex)
   L-Lactate [extracellular space] <-> L-Lactate [periplasm]
   Genes: WP_067013154.1

120. L-lysine transport via diffusion (extracellular to periplasm) (LYStex)
   L-Lysine [extracellular space] <-> L-Lysine [periplasm]
   Genes: WP_067013154.1 or WP_067016885.1 or WP_067017538.1

121. D-Malate transport via diffusion (extracellular to periplasm) (MALDtex)
   D-Malate [extracellular space] <-> D-Malate [periplasm]
   Genes: WP_067013154.1

122. Malate transport via diffusion (extracellular to periplasm) (MALtex)
   L-Malate [extracellular space] <-> L-Malate [periplasm]
   Genes: WP_067013154.1

123. Melibiose transport via diffusion (extracellular to periplasm) (MELIBtex)
   Melibiose [extracellular space] <-> Melibiose [periplasm]
   Genes: WP_067013154.1

124. Methanol transport via diffusion (extracellular to periplasm) (MEOHtex)
   Methanol [extracellular space] <-> Methanol [periplasm]
   Genes: WP_067013154.1 or WP_067016885.1 or WP_067017538.1

125. L-methionine transport via diffusion (extracellular to periplasm) (METtex)
   L-Methionine [extracellular space] <-> L-Methionine [periplasm]
   Genes: WP_067013154.1

126. Magnesium (Mg+2) transport via diffusion (extracellular to periplasm) (MG2tex)
   Magnesium [extracellular space] <-> Magnesium [periplasm]
   Genes: WP_067013154.1 or WP_067016885.1 or WP_067017538.1

127. Minocycline transport via diffusion (extracellular to periplasm) (MINCYCtex)
   Minocycline [extracellular space] <-> Minocycline [periplasm]
   Genes: WP_067013154.1

128. Manganese (Mn+2) transport via diffusion (extracellular to periplasm) (MNtex)
   Mn2+ [extracellular space] <-> Mn2+ [periplasm]
   Genes: WP_067013154.1 or WP_067016885.1 or WP_067017538.1

129. Molybdate transport via diffusion (extracellular to periplasm) (MOBDtex)
   Molybdate [extracellular space] <-> Molybdate [periplasm]
   Genes: WP_067013154.1 or WP_067016885.1 or WP_067017538.1

130. Nitrious oxide transport via diffusion (extracellular to periplasm) (N2Otex)
   Nitrous oxide [extracellular space] <-> Nitrous oxide [periplasm]
   Genes: WP_067013154.1

131. Nicotinic acid transport via diffusion (extracellular to periplasm) (NACtex)
   Nicotinate [extracellular space] <-> Nicotinate [periplasm]
   Genes: WP_067013154.1

132. Sodium transport via diffusion (extracellular to periplasm) (NAtex)
   Sodium [extracellular space] <-> Sodium [periplasm]
   Genes: WP_067013154.1 or WP_067016885.1 or WP_067017538.1

133. Ammonia transport via diffusion (extracellular to periplasm) (NH4tex)
   Ammonium [extracellular space] <-> Ammonium [periplasm]
   Genes: WP_067013154.1 or WP_067016885.1 or WP_067017538.1 (can also be spontaneous)

134. Nickel transport via diffusion (extracellular to periplasm) (NI2tex)
   Nickel [extracellular space] <-> Nickel [periplasm]
   Genes: WP_067013154.1 or WP_067016885.1 or WP_067017538.1

135. NMN transport via diffusion (extracellular to periplasm) (NMNtex)
   NMN [extracellular space] <-> NMN [periplasm]
   Genes: WP_067013154.1

136. Nitrite transport via diffusion (extracellular to periplasm) (NO2tex)
   Nitrite [extracellular space] <-> Nitrite [periplasm]
   Genes: WP_067013154.1 or WP_067016885.1 or WP_067017538.1

137. Nitrate transport via diffusion (extracellular to periplasm) (NO3tex)
   Nitrate [extracellular space] <-> Nitrate [periplasm]
   Genes: WP_067013154.1 or WP_067016885.1 or WP_067017538.1

138. Nitric oxide transport via diffusion (extracellular to periplasm) (NOtex)
   Nitric oxide [extracellular space] <-> Nitric oxide [periplasm]
   Genes: WP_067013154.1

139. Oxygen transport via diffusion (extracellular to periplasm) (O2tex)
   O2 [extracellular space] <-> O2 [periplasm]
   Genes: WP_067013154.1

140. Octanoate transport via diffusion (extracellular to periplasm) (OCTAtex)
   Octanoate (n-C8:0) [extracellular space] <-> Octanoate (n-C8:0) [periplasm]
   Genes: WP_067013154.1

141. Ornithine transport via diffusion (extracellular to periplasm) (ORNtex)
   Ornithine [extracellular space] <-> Ornithine [periplasm]
   Genes: WP_067013154.1

142. Phenethylacetaldehyde transport via diffusion (extracellular to periplasm) (PACALDtex)
   Phenylacetaldehyde [extracellular space] <-> Phenylacetaldehyde [periplasm]
   Genes: WP_067013154.1

143. L-phenylalanine transport via diffusion (extracellular to periplasm) (PHEtex)
   L-Phenylalanine [extracellular space] <-> L-Phenylalanine [periplasm]
   Genes: WP_067013154.1

144. Phosphate transport via diffusion (extracellular to periplasm) (PItex)
   Phosphate [extracellular space] <-> Phosphate [periplasm]
   Genes: WP_067013154.1 or WP_067016885.1 or WP_067017538.1

145. Propanal transport via diffusion (extracellular to periplasm) (PPALtex)
   Propanal [extracellular space] <-> Propanal [periplasm]
   Genes: WP_067013154.1

146. Propionate transport via diffusion (PPAtex)
   Propionate (n-C3:0) [extracellular space] <-> Propionate (n-C3:0) [periplasm]
   Genes: WP_067013154.1 or WP_067016885.1 or WP_067017538.1

147. L-Prolinylglycine transport via diffusion (extracellular to periplasm) (PROGLYtex)
   L-Prolinylglycine [extracellular space] <-> L-Prolinylglycine [periplasm]
   Genes: WP_067013154.1

148. L-proline transport via diffusion (extracellular to periplasm) (PROtex)
   L-Proline [extracellular space] <-> L-Proline [periplasm]
   Genes: WP_067013154.1

149. Phospho-L-serine transport via diffusion (extracellular to periplasm) (PSERtex)
   O-Phospho-L-serine [extracellular space] <-> O-Phospho-L-serine [periplasm]
   Genes: WP_067013154.1

150. Putrescine transport via diffusion (extracellular to periplasm) (PTRCtex)
   Putrescine [extracellular space] <-> Putrescine [periplasm]
   Genes: WP_067013154.1

151. Pyridoxamine transport via diffusion (extracellular) (PYDAMtex)
   Pyridoxamine [extracellular space] <-> Pyridoxamine [periplasm]
   Genes: WP_067013154.1

152. Pyruvate transport via diffusion (extracellular to periplasm) (PYRtex)
   Pyruvate [extracellular space] <-> Pyruvate [periplasm]
   Genes: WP_067013154.1 or WP_067016885.1 or WP_067017538.1

153. Quinate transport via diffusion (extracellular to periplasm) (QUIN2tex)
   Quinate [extracellular space] <-> Quinate [periplasm]
   Genes: WP_067013154.1

154. Ribose 5-phosphate transport via diffusion (extracellular to periplasm) (R5Ptex)
   Alpha-D-Ribose 5-phosphate [extracellular space] <-> Alpha-D-Ribose 5-phosphate [periplasm]
   Genes: WP_067013154.1

155. Raffinose transport transport via diffusion extracellular to periplasm (RAFFtex)
   Raffinose [extracellular space] <-> Raffinose [periplasm]
   Genes: WP_067011700.1 or WP_067013154.1

156. Ribose transport via diffusion (extracellular to periplasm) (RIBtex)
   D-Ribose [extracellular space] <-> D-Ribose [periplasm]
   Genes: WP_067013154.1

157. L-serine transport via diffusion (extracellular to periplasm) (SERtex)
   L-Serine [extracellular space] <-> L-Serine [periplasm]
   Genes: WP_067013154.1

158. Shikimate transport via diffusion (extracellular to periplasm) (SKMtex)
   Shikimate [extracellular space] <-> Shikimate [periplasm]
   Genes: WP_067013154.1

159. Sulfite transport via diffusion (extracellular to periplasm) (SO3tex)
   Sulfite [extracellular space] <-> Sulfite [periplasm]
   Genes: WP_067013154.1 or WP_067016885.1 or WP_067017538.1

160. Sulfate transport via diffusion (extracellular to periplasm) (SO4tex)
   Sulfate [extracellular space] <-> Sulfate [periplasm]
   Genes: WP_067013154.1 or WP_067016885.1 or WP_067017538.1

161. Succinate transport via diffusion (extracellular to periplasm) (SUCCtex)
   Succinate [extracellular space] <-> Succinate [periplasm]
   Genes: WP_067013154.1

162. Sucrose transport transport via diffusion (extracellular to periplasm) (SUCRtex)
   Sucrose [extracellular space] <-> Sucrose [periplasm]
   Genes: WP_067013154.1 or WP_083201000.1

163. D-tartrate transport via diffusion (extracellular to periplasm) (TARTRDtex)
   D-tartrate [extracellular space] <-> D-tartrate [periplasm]
   Genes: WP_067013154.1

164. Taurine transport via diffusion (extracellular to periplasm) (TAURtex)
   Taurine [extracellular space] <-> Taurine [periplasm]
   Genes: WP_067013154.1 or WP_067016885.1 or WP_067017538.1

165. Tetrathionate transport via diffusion extracellular to periplasm (TETtex)
   Tetrathionate [extracellular space] <-> Tetrathionate [periplasm]
   Genes: WP_067013154.1

166. Thymidine transport via diffusion (extracellular to periplasm) (THMDtex)
   Thymidine [extracellular space] <-> Thymidine [periplasm]
   Genes: WP_067013154.1

167. Thiamine transport via diffusion (extracellular to periplasm) (THMtex)
   Thiamin [extracellular space] <-> Thiamin [periplasm]
   Genes: WP_067013154.1

168. Phospho-L-threonine transport via diffusion (extracellular to periplasm) (THRPtex)
   L-Threonine O-3-phosphate [extracellular space] <-> L-Threonine O-3-phosphate [periplasm]
   Genes: WP_067013154.1

169. L-threonine transport via diffusion (extracellular to periplasm) (THRtex)
   L-Threonine [extracellular space] <-> L-Threonine [periplasm]
   Genes: WP_067013154.1

170. Trimethylamine N-oxide transport via diffusion (extracellular to periplasm) (TMAOtex)
   Trimethylamine N-oxide [extracellular space] <-> Trimethylamine N-oxide [periplasm]
   Genes: WP_067013154.1

171. Trimethylamine transport via diffusion (extracellular to periplasm) (TMAtex)
   Trimethylamine [extracellular space] <-> Trimethylamine [periplasm]
   Genes: WP_067013154.1

172. Trehalose transport via diffusion (extracellular to periplasm) (TREtex)
   Trehalose [extracellular space] <-> Trehalose [periplasm]
   Genes: WP_067013154.1

173. L-tryptophan transport via diffusion (extracellular to periplasm) (TRPtex)
   L-Tryptophan [extracellular space] <-> L-Tryptophan [periplasm]
   Genes: WP_067013154.1

174. Thiosulfate transport via diffusion (extracellular to periplasm) (TSULtex)
   Thiosulfate [extracellular space] <-> Thiosulfate [periplasm]
   Genes: WP_067013154.1 or WP_067016885.1 or WP_067017538.1

175. Tetracycline transport via diffusion (extracellular to periplasm) (TTRCYCtex)
   Tetracycline [extracellular space] <-> Tetracycline [periplasm]
   Genes: WP_067013154.1

176. Phopho-L-tyrosine transport via diffusion (extracellular to periplasm) (TYRPtex)
   Phosphotyrosine [extracellular space] <-> Phosphotyrosine [periplasm]
   Genes: WP_067013154.1

177. L-tyrosine transport via diffusion (extracellular to periplasm) (TYRtex)
   L-Tyrosine [extracellular space] <-> L-Tyrosine [periplasm]
   Genes: WP_067013154.1

178. UDP-N-acetyl-D-glucosamine transport via diffusion (extracellular to periplasm) (UACGAMtex)
   UDP-N-acetyl-D-glucosamine [extracellular space] <-> UDP-N-acetyl-D-glucosamine [periplasm]
   Genes: WP_067013154.1

179. UDP-N-acetyl-D-galactosamine transport via diffusion (extracellular to periplasm) (UDPACGALtex)
   UDP-N-acetyl-D-galactosamine [extracellular space] <-> UDP-N-acetyl-D-galactosamine [periplasm]
   Genes: WP_067013154.1

180. UDPgalactose transport via diffusion (extracellular to periplasm) (UDPGALtex)
   UDPgalactose [extracellular space] <-> UDPgalactose [periplasm]
   Genes: WP_067013154.1

181. UDP-D-glucuronate transport via diffusion (extracellular to periplasm) (UDPGLCURtex)
   UDP-D-glucuronate [extracellular space] <-> UDP-D-glucuronate [periplasm]
   Genes: WP_067013154.1

182. UDPglucose transport via diffusion (extracellular to periplasm) (UDPGtex)
   UDPglucose [extracellular space] <-> UDPglucose [periplasm]
   Genes: WP_067013154.1

183. UMP transport via diffusion (extracellular to periplasm) (UMPtex)
   UMP [extracellular space] <-> UMP [periplasm]
   Genes: WP_067013154.1

184. Urea transport via diffusion (extracellular to periplasm) (UREAtex)
   Urea [extracellular space] <-> Urea [periplasm]
   Genes: WP_067013154.1

185. L-valine transport via diffusion (extracellular to periplasm) (VALtex)
   L-Valine [extracellular space] <-> L-Valine [periplasm]
   Genes: WP_067013154.1 or WP_067016885.1 or WP_067017538.1

186. Xanthine transport via diffusion (extracellular to periplasm) (XANtex)
   Xanthine [extracellular space] <-> Xanthine [periplasm]
   Genes: WP_067013154.1

187. XMP transport via diffusion (extracellular to periplasm) (XMPtex)
   Xanthosine 5'-phosphate [extracellular space] <-> Xanthosine 5'-phosphate [periplasm]
   Genes: WP_067013154.1

188. Xanthosine transport via diffusion (extracellular to periplasm) (XTSNtex)
   Xanthosine [extracellular space] <-> Xanthosine [periplasm]
   Genes: WP_067013154.1

189. D-xylose transport via diffusion (extracellular to periplasm) (XYLtex)
   D-Xylose [extracellular space] <-> D-Xylose [periplasm]
   Genes: WP_067013154.1

190. L-xylulose transport via diffusion (extracellular to periplasm) (XYLUtex)
   L-Xylulose [extracellular space] <-> L-Xylulose [periplasm]
   Genes: WP_067013154.1

191. Zinc (Zn+2) transport via diffusion (extracellular to periplasm) (Zn2tex)
   Zinc [extracellular space] <-> Zinc [periplasm]
   Genes: WP_067013154.1 or WP_067016885.1 or WP_067017538.1

Genes: WP_067013154.1, WP_067011700.1, WP_067016885.1, WP_067017538.1, WP_067017723.1, WP_083201000.1